Taurine and hypotaurine metabolism in unclassified Lachnospiraceae (metagenomic species pangenome msp_0448)
Subsystem of Gut microbiome atlas model msp_0448, a genome-scale metabolic model of unclassified Lachnospiraceae (metagenomic species pangenome msp_0448). It holds 3 reactions.
The model file names no subsystems; reactions are grouped by the subsystem or pathway that their identifiers have in BiGG, VMH, KEGG or MetaCyc, so a group may be only a fragment of its pathway.

reaction | equation | compartment | EC | gene rule | PMID
Acetyl-CoA:orthophosphate acetyltransferase | Phosphate + Acetyl-CoA + H+ <=> CoA + Acetylphosphate | cytosol | 2.3.1.8 | - | -
ATP:acetate phosphotransferase | ADP + Acetylphosphate => ATP + Acetate + H+ | cytosol | 2.7.2.1, 2.7.2.15 | - | -
rxn01758 | H2O + NAD + 3-Sulfinoalanine => NADH + H+ + L-Cysteate | cytosol | - | - | -